Transport, Outer Membrane in Haliea salexigens DSM 19537
Subsystem of EMBL GEMs Haliea salexigens DSM 19537, a genome-scale metabolic model of Haliea salexigens DSM 19537. It holds 24 reactions and 7 genes.
The model file names no subsystems; reactions are grouped by the subsystem or pathway that their identifiers have in BiGG, VMH, KEGG or MetaCyc, so a group may be only a fragment of its pathway.

1. 3-methylbutanoic acid transport via diffusion (extracellular to periplasm) (3MBtex)
   3-Methylbutanoic acid [extracellular space] <-> 3-Methylbutanoic acid [periplasm]
   Genes: G533_RS0103650 or G533_RS0106665

2. Arsenate transporter (extracellular to periplasm) (ASO4tex)
   Arsenate [extracellular space] <-> Arsenate [periplasm]
   Genes: G533_RS0103650 or G533_RS0106665

3. Benzyl alcohol transport via diffusion (extraorganism to periplasm) (BZALCtex)
   Benzyl alcohol [periplasm] <-> Benzyl alcohol [extracellular space]
   Genes: G533_RS0103650 or G533_RS0106665

4. Catechol transport via diffusion  extracellular to periplasm (CATECHOLtex)
   Catechol [extracellular space] <-> Catechol [periplasm]

5. CHOLS LPAREN ex RPAREN (CHOLS_ex)
   Choline sulfate [extracellular space] <-> Choline sulfate [periplasm]
   Genes: cysM

6. Fatty acid (dodecanoate) transport via facilitated irreversible diffusion (extracellular to periplasm) (DDCAtexi)
   Dodecanoate (n-C12:0) [extracellular space] -> Dodecanoate (n-C12:0) [periplasm]
   Genes: G533_RS21695

7. Fe-enterobactin transport via ton system (extracellular) (FEENTERtonex)
   Fe-enterobactin [extracellular space] + H+ [periplasm] -> H+ [cytosol] + Fe-enterobactin [periplasm]

8. Guanine transport via diffusion (extracellular to periplasm) (GUAtex)
   Guanine [extracellular space] <-> Guanine [periplasm]
   Genes: G533_RS0103650 or G533_RS0106665

9. Bicarbonate transport via diffusion (extracellular to periplasm) (HCO3tex)
   Bicarbonate [extracellular space] <-> Bicarbonate [periplasm]

10. Hexadecanoate transport via facilitated irreversible diffusion (extracellular to periplasm) (HDCAtexi)
   Hexadecanoate (n-C16:0) [extracellular space] -> Hexadecanoate (n-C16:0) [periplasm]
   Genes: G533_RS21695

11. Hexadecenoate transport via facilitated irreversible diffusion (extracellular to periplasm) (HDCEAtexi)
   Hexadecenoate (n-C16:1) [extracellular space] -> Hexadecenoate (n-C16:1) [periplasm]
   Genes: G533_RS21695

12. Isobutyrate transport via diffusion (extracellular to periplasm) (IBTtex)
   Isobutyrate [extracellular space] <-> Isobutyrate [periplasm]
   Genes: G533_RS0103650 or G533_RS0106665

13. KDO(2)-lipid IV A transport via vector (periplasm to extracellular) (K2L4Atex)
   KDO(2)-lipid IV(A) [periplasm] -> KDO(2)-lipid IV(A) [extracellular space]

14. Octadecanoate transport via facilitated irreversible diffusion (extracellular to periplasm) (OCDCAtexi)
   Octadecanoate (n-C18:0) [extracellular space] -> Octadecanoate (n-C18:0) [periplasm]
   Genes: G533_RS21695

15. Octadecenoate (n-C18:1) transport via facilitated irreversible diffusion (extracellular to periplasm) (OCDCEAtexi)
   Octadecenoate (n-C18:1) [extracellular space] -> Octadecenoate (n-C18:1) [periplasm]
   Genes: G533_RS21695

16. Oxalate:Formate antiporter (extracellular to periplasm) (OXFOtex)
   Oxalate [extracellular space] <-> Oxalate [periplasm]
   Genes: G533_RS0103650 or G533_RS0106665

17. P Xylt1 (P_Xylt1)
   P-methyltoluene [extracellular space] <-> P-methyltoluene [periplasm]

18. Toluene  outer membrane porin transport (TOLtex)
   Toluene [extracellular space] <-> Toluene [periplasm]
   Genes: G533_RS0103650 or G533_RS0106665 or G533_RS21695

19. Tetradecanoate transport via facilitated irreversible diffusion (extracellular to periplasm) (TTDCAtexi)
   Tetradecanoate (n-C14:0) [extracellular space] -> Tetradecanoate (n-C14:0) [periplasm]
   Genes: G533_RS21695

20. Tetradecenoate transport via facilitated irreversible diffusion (extracellular to periplasm) (TTDCEAtexi)
   Tetradecenoate (n-C14:1) [extracellular space] -> Tetradecenoate (n-C14:1) [periplasm]
   Genes: G533_RS21695

21. Novobiocin transport via diffusion (extracellular to periplasm) (NOVBCNtex)
   Novobiocin [extracellular space] <-> Novobiocin [periplasm]
   Genes: none (spontaneous)

22. Novobiocin transport via TolC system (NOVBCNtpp)
   H+ [periplasm] + Novobiocin [periplasm] -> H+ [cytosol] + Novobiocin [extracellular space]
   Genes: G533_RS0110495 and G533_RS0117920 and WP_027951122.1

23. Rifampin transport via diffusion (extracellular to periplasm) (RFAMPtex)
   Rifampin [extracellular space] <-> Rifampin [periplasm]
   Genes: none (spontaneous)

24. Rifampin transport via TolC system (RFAMPtpp)
   H+ [periplasm] + Rifampin [periplasm] -> H+ [cytosol] + Rifampin [extracellular space]
   Genes: G533_RS0110495 and G533_RS0117920 and WP_027951122.1